Organism: Zafaria cholistanensis. Proteins placed by automatic annotation (unreviewed entries).

Sub-pathway: (S)-malate from isocitrate
Step 2 of 2: malate synthase (EC 2.3.3.9). Genes: aceB (NCCP1664_18190, A0A5A7NR39)
  glyoxylate + acetyl-CoA + H2O = (S)-malate + CoA + H(+) [RHEA:18181]

Pathway: glyoxylate cycle (carbohydrate metabolism) in Zafaria cholistanensis.
